# Phytohormone action > signalling peptides > NCRP (non-cysteine-rich-peptide) category

Organism: Saccharum spontaneum
Source: MapMan bin assignment (PLAZA 5.0)

Phytohormone action > signalling peptides > NCRP (non-cysteine-rich-peptide) category > PIP/PIPL-peptide activity (7):
Sspon.02G0032280-3C, Sspon.02G0032280-4D, Sspon.02G0036820-1B, Sspon.02G0036820-2C, Sspon.03G0023550-1A, Sspon.03G0023550-2B, Sspon.03G0023550-2T

Phytohormone action > signalling peptides > NCRP (non-cysteine-rich-peptide) category > CLE-peptide activity (31):
- Sspon.01G0025650-1A
- Sspon.01G0025650-2D
- Sspon.01G0038860-1B
- Sspon.01G0038860-2C
- Sspon.01G0060380-1D
- Sspon.02G0051490-1C
- Sspon.03G0023960-2B
- Sspon.03G0023960-4D
- Sspon.03G0035650-1B
- Sspon.03G0041280-1C
- Sspon.04G0018330-1A
- Sspon.04G0024210-1B
- Sspon.04G0030440-1C
- Sspon.04G0030440-2D
- Sspon.05G0002040-1A
- Sspon.05G0002040-2D
- Sspon.06G0035280-1D
- Sspon.07G0002180-1A
- Sspon.07G0002180-2B
- Sspon.07G0004360-1A
- Sspon.07G0004360-1T
- Sspon.07G0004360-2C
- Sspon.07G0004370-1A
- Sspon.07G0004370-2C
- Sspon.07G0031380-1C
- Sspon.07G0035620-1D
- Sspon.08G0014630-1A
- Sspon.08G0014640-1A
- Sspon.08G0014640-1P
- Sspon.08G0014640-2B
- Sspon.08G0014640-3D

Phytohormone action > signalling peptides > NCRP (non-cysteine-rich-peptide) category > PNP-peptide activity (13):
- Sspon.01G0021960-1A
- Sspon.01G0021960-2B
- Sspon.04G0031900-2D
- Sspon.05G0000870-2B
- Sspon.08G0003070-1A
- Sspon.08G0003070-1P
- Sspon.08G0003070-2B
- Sspon.08G0003070-3C
- Sspon.08G0003070-4D
- Sspon.08G0009750-1A
- Sspon.08G0009750-3D
- Sspon.08G0009910-1A
- Sspon.08G0009910-2C

Phytohormone action > signalling peptides > NCRP (non-cysteine-rich-peptide) category > phytosulfokine activity (22):
- Sspon.02G0026070-1A
- Sspon.02G0026070-2B
- Sspon.02G0026070-3D
- Sspon.04G0029850-1B
- Sspon.04G0029850-3D
- Sspon.04G0029860-1B
- Sspon.04G0029860-2C
- Sspon.05G0001220-2D
- Sspon.05G0019650-1A
- Sspon.05G0019650-1P
- Sspon.05G0019650-1T
- Sspon.05G0019650-2B
- Sspon.05G0019650-2P
- Sspon.05G0019650-3C
- Sspon.05G0019650-3P
- Sspon.05G0019650-4D
- Sspon.05G0019650-4P
- Sspon.05G0021240-2D
- Sspon.06G0015520-2C
- Sspon.06G0015520-3D
- Sspon.07G0028930-1B
- Sspon.07G0028930-2C

Phytohormone action > signalling peptides > NCRP (non-cysteine-rich-peptide) category > CEP-peptide activity (15):
- Sspon.01G0011570-1A
- Sspon.01G0011570-2C
- Sspon.02G0037310-1B
- Sspon.02G0037310-2C
- Sspon.02G0045800-1B
- Sspon.02G0045800-2C
- Sspon.02G0045800-3D
- Sspon.03G0039520-1C
- Sspon.05G0028560-1B
- Sspon.05G0028560-1T
- Sspon.05G0028560-3D
- Sspon.06G0021120-1B
- Sspon.06G0021120-2C
- Sspon.08G0001780-1A
- Sspon.08G0001780-2C

Phytohormone action > signalling peptides > NCRP (non-cysteine-rich-peptide) category > CIF-peptide activity (18):
- Sspon.03G0017180-2C
- Sspon.06G0032630-1C
- Sspon.02G0021690-3C
- Sspon.01G0035740-1B
- Sspon.07G0011940-2C
- Sspon.02G0021690-1A
- Sspon.03G0017180-1A
- Sspon.01G0005800-2B
- Sspon.02G0007220-2C
- Sspon.07G0011940-1A
- Sspon.02G0021690-4D
- Sspon.01G0005800-1A
- Sspon.02G0007220-1A
- Sspon.02G0021690-1T
- Sspon.02G0035680-2C
- Sspon.07G0011940-3D
- Sspon.02G0021690-2B
- Sspon.02G0035680-1B

Phytohormone action > signalling peptides > NCRP (non-cysteine-rich-peptide) category > IDL-peptide activity (14):
- Sspon.02G0016550-1P
- Sspon.02G0016550-2B
- Sspon.02G0016550-2P
- Sspon.02G0016550-3C
- Sspon.02G0016550-4D
- Sspon.03G0025290-1A
- Sspon.03G0025290-2C
- Sspon.03G0025290-3D
- Sspon.04G0025600-2C
- Sspon.05G0025910-2D
- Sspon.06G0007270-1A
- Sspon.06G0007270-2B
- Sspon.06G0007270-3C
- Sspon.06G0007270-4D

Phytohormone action > signalling peptides > NCRP (non-cysteine-rich-peptide) category > DVL/ROT-peptide activity (18):
Sspon.01G0042080-1B, Sspon.02G0054430-1C, Sspon.02G0054430-2D, Sspon.02G0054440-1C, Sspon.02G0054440-2D, Sspon.03G0008400-1A, Sspon.03G0036520-1B, Sspon.03G0036520-2C, Sspon.05G0013310-1A, Sspon.05G0013310-1P, Sspon.05G0013310-2C, Sspon.05G0013310-3D, Sspon.06G0033910-1D, Sspon.06G0036150-1D, Sspon.07G0002880-1A, Sspon.07G0002880-2B, Sspon.07G0011670-1A, Sspon.07G0011670-2C

Phytohormone action > signalling peptides > NCRP (non-cysteine-rich-peptide) category > TDL-peptide activity (7):
Sspon.02G0027070-1A, Sspon.02G0027070-2C, Sspon.03G0015610-1A, Sspon.03G0015610-2B, Sspon.03G0028200-1B, Sspon.03G0028200-2C, Sspon.03G0028200-3D

Phytohormone action > signalling peptides > NCRP (non-cysteine-rich-peptide) category > GLV/RGF/CLEL-peptide activity (29):
- Sspon.02G0011600-1A
- Sspon.02G0012170-1A
- Sspon.02G0012170-1P
- Sspon.02G0012170-2D
- Sspon.02G0037220-1B
- Sspon.02G0037220-2D
- Sspon.02G0037230-1B
- Sspon.03G0021790-1A
- Sspon.03G0021790-1P
- Sspon.03G0021790-2B
- Sspon.03G0021790-3C
- Sspon.04G0024830-1B
- Sspon.04G0024830-1P
- Sspon.04G0024830-2C
- Sspon.04G0024830-2P
- Sspon.04G0024830-3D
- Sspon.05G0014920-1A
- Sspon.05G0014920-2B
- Sspon.05G0014920-3D
- Sspon.05G0022350-1B
- Sspon.06G0019310-1B
- Sspon.06G0019310-2D
- Sspon.06G0034350-1D
- Sspon.07G0012010-1A
- Sspon.07G0012010-3D
- Sspon.08G0006810-1A
- Sspon.08G0006810-2B
- Sspon.08G0006810-3C
- Sspon.08G0006810-4D

Identifier: 11.10.1
Parent bin: Phytohormone action > signalling peptides
Child terms with annotated genes: Phytohormone action > signalling peptides > NCRP (non-cysteine-rich-peptide) category > PIP/PIPL-peptide activity (7); Phytohormone action > signalling peptides > NCRP (non-cysteine-rich-peptide) category > CLE-peptide activity (31); Phytohormone action > signalling peptides > NCRP (non-cysteine-rich-peptide) category > PNP-peptide activity (13); Phytohormone action > signalling peptides > NCRP (non-cysteine-rich-peptide) category > phytosulfokine activity (22); Phytohormone action > signalling peptides > NCRP (non-cysteine-rich-peptide) category > CEP-peptide activity (15); Phytohormone action > signalling peptides > NCRP (non-cysteine-rich-peptide) category > CIF-peptide activity (18); Phytohormone action > signalling peptides > NCRP (non-cysteine-rich-peptide) category > IDL-peptide activity (14); Phytohormone action > signalling peptides > NCRP (non-cysteine-rich-peptide) category > DVL/ROT-peptide activity (18); Phytohormone action > signalling peptides > NCRP (non-cysteine-rich-peptide) category > TDL-peptide activity (7); Phytohormone action > signalling peptides > NCRP (non-cysteine-rich-peptide) category > GLV/RGF/CLEL-peptide activity (29)
